One subsystem of AGORA2 Blautia producta ERR171261, a genome-scale metabolic model of Blautia producta ERR171261, version 2.01: 8 reactions and 7 genes.

1. 3-hydroxybutyryl-CoA dehydratase, EC 4.2.1.55
   4-Hydroxybutyryl-CoA <=> 3-Butenoyl-CoA + H2O  (cytosol)
   Genes: ERR171261.contigs.RAST.CDS.654

2. Vinylacetyl-CoA delta3-delta2-isomerase, EC 5.3.3.3
   3-Butenoyl-CoA <=> crotonoyl-CoA(4-)  (cytosol)
   Genes: ERR171261.contigs.RAST.CDS.654

3. acyl-CoA dehydrogenase (butanoyl-CoA), EC 1.3.8.1
   crotonoyl-CoA(4-) + H+ + NADH <=> Butanoyl-CoA + NAD+  (cytosol)
   Genes: ERR171261.contigs.RAST.CDS.658

4. Phosphate butyryltransferase (EC 2.3.1.19)
   Butanoyl-CoA + phosphate <=> Butanoyl phosphate + CoA  (cytosol)
   Genes: ERR171261.contigs.RAST.CDS.4143

5. Butyrate kinase, reversible, EC 2.7.2.7
   ATP + Butyrate <=> ADP + Butanoyl phosphate  (cytosol)
   Genes: ERR171261.contigs.RAST.CDS.4145 or ERR171261.contigs.RAST.CDS.1841

6. R R butanediol dehydrogenase, EC 1.1.1.4
   R R 2 3 Butanediol + NAD+ <=> (R)-Acetoin + H+ + NADH  (cytosol)
   Genes: ERR171261.contigs.RAST.CDS.130

7. acetoacetyl-CoA reductase reversible
   Acetoacetyl-CoA + H+ + NADPH => (S)-3-hydroxybutanoyl-CoA(4-) + NADP+  (cytosol)
   Genes: ERR171261.contigs.RAST.CDS.657

8. (S,S)-Butane-2,3-diol:NAD+ oxidoreductase, EC 1.1.1.76
   (S,S)-2,3-Butanediol + NAD+ <=> (S)-Acetoin + H+ + NADH  (cytosol)
   Genes: ERR171261.contigs.RAST.CDS.130

Subsystem: Butanoate metabolism